# Mycolic acid biosynthesis - Liberibacter crescens
KEGG pathway lcc00074
Organism: Liberibacter crescens (Prokaryotes > Bacteria > Alphaproteobacteria > Liberibacter)
Projected from a reference pathway through KEGG orthologs, so not all of it need apply to this organism.
Class: Metabolism > Lipid metabolism

Mycolic acids are alpha-alkyl, beta-hydroxy long-chain fatty acids, which are essential components of the cell walls of mycobacteria and related bacteria such as Nocardia and Rhodococcus. The structures of mycolic acids are composed of a meromycolic chain and an alpha-branch. Functional groups and carbon chain lengths vary depending on the genus, species and strain levels of bacteria. Corynebacteria also synthesize mycolic acids, called corynomycolic acids, which are shorter and less modified than mycobacterial mycolic acids. In mycobacteria, the biosynthetic pathway starts with de novo synthesis and elongation of fatty acids by FAS I and FAS II, respectively. FAS II products undergo further elongation, desaturation and modification to produce meromycolic acids, while carboxylation of very-long-chain acyl-CoA further elongated by FAS I yields carboxyacyl-CoA (alpha-branch). Mycolic beta-ketoester formed by condensation of the activated meromycolic chain and the carboxylated acyl chain, upon reduction, leads to the mature mycolate, TMM (trehalose monomycolate). Mycolyltransferase (Ag85) then catalyzes the transfer of a mycolate from TMM to the cell wall arabinogalactan and to other TMMs to form mAGP and TDM (trehalose dimycolate), respectively.

## Reactions
  Malonyl-CoA + Acyl-carrier protein => Malonyl-[acyl-carrier protein]. Malonyl-CoA + Acyl-carrier protein <=> CoA + Malonyl-[acyl-carrier protein] (R01626, EC 2.3.1.39). Catalysed by [acyl-carrier-protein] S-malonyltransferase: B488_10130.
  Apo-[acyl-carrier protein] => Acyl-carrier protein. CoA + Apo-[acyl-carrier protein] <=> Adenosine 3',5'-bisphosphate + Acyl-carrier protein (R01625, EC 2.7.8.7). Catalysed by holo-[acyl-carrier protein] synthase: B488_06920.

## Other genes on the map
  B488_10110: Acyl carrier protein [K02078]
